A KEGG organism pathway
Organism: Micromonospora chalcea (Prokaryotes > Bacteria > Actinomycetota > Micromonospora)
Derived from the reference map by orthology, which does not show that the pathway is active here.

Reactions
  Anthraniloyl-CoA => 2-Methylquinolin-4-ol. Anthraniloyl-CoA + 2 Malonyl-CoA <=> 2-Methylquinolin-4-ol + 3 CO2 + 3 CoA (R12049, EC 2.3.1.-). Catalysed by acyl carrier protein: PVK74_07685, PVK74_09050, PVK74_13745.
  L-Aspartate => (2S)-2-Nitrobutanedioate. L-Aspartate + 3 NADPH + 3 H+ + 3 Oxygen <=> (2S)-2-Nitrobutanedioate + 3 NADP+ + 4 H2O (R12907, EC 1.14.13.248). Catalysed by L-aspartate N-monooxygenase (nitrosuccinate-forming): PVK74_09655.
  (2S)-2-Nitrobutanedioate => Nitrite. (2S)-2-Nitrobutanedioate <=> Fumarate + Nitrite (R12947, EC 4.3.99.5). Catalysed by nitrosuccinate lyase: PVK74_09660.

The pathway described above: Biosynthesis of various antibiotics - Micromonospora chalcea
KEGG pathway mchl00998
Class: Metabolism > Biosynthesis of other secondary metabolites
